# Vesicle trafficking > post-Golgi trafficking > vesicle tethering > RAB-GTPase activities

Organism: Micromonas commoda
Source: MapMan bin assignment (PLAZA 5.0)

Vesicle trafficking > post-Golgi trafficking > vesicle tethering > RAB-GTPase activities > A-class RAB GTPase (1):
MCO01G767

Vesicle trafficking > post-Golgi trafficking > vesicle tethering > RAB-GTPase activities > B-class RAB GTPase (1):
- MCO11G172

Vesicle trafficking > post-Golgi trafficking > vesicle tethering > RAB-GTPase activities > C-class RAB GTPase (1):
- MCO05G335

Vesicle trafficking > post-Golgi trafficking > vesicle tethering > RAB-GTPase activities > D-class RAB GTPase (1):
- MCO11G771

Vesicle trafficking > post-Golgi trafficking > vesicle tethering > RAB-GTPase activities > E-class RAB GTPase (1):
MCO05G641

Vesicle trafficking > post-Golgi trafficking > vesicle tethering > RAB-GTPase activities > F-class RAB GTPase (2):
- MCO07G548
- MCO15G179

Vesicle trafficking > post-Golgi trafficking > vesicle tethering > RAB-GTPase activities > G-class RAB GTPase (1):
- MCO07G588

Vesicle trafficking > post-Golgi trafficking > vesicle tethering > RAB-GTPase activities > H-class RAB GTPase (2):
- MCO11G699
- MCO11G700

Identifier: 22.3.4.1
Parent bin: Vesicle trafficking > post-Golgi trafficking > vesicle tethering
Child terms with annotated genes: Vesicle trafficking > post-Golgi trafficking > vesicle tethering > RAB-GTPase activities > A-class RAB GTPase (1); Vesicle trafficking > post-Golgi trafficking > vesicle tethering > RAB-GTPase activities > B-class RAB GTPase (1); Vesicle trafficking > post-Golgi trafficking > vesicle tethering > RAB-GTPase activities > C-class RAB GTPase (1); Vesicle trafficking > post-Golgi trafficking > vesicle tethering > RAB-GTPase activities > D-class RAB GTPase (1); Vesicle trafficking > post-Golgi trafficking > vesicle tethering > RAB-GTPase activities > E-class RAB GTPase (1); Vesicle trafficking > post-Golgi trafficking > vesicle tethering > RAB-GTPase activities > F-class RAB GTPase (2); Vesicle trafficking > post-Golgi trafficking > vesicle tethering > RAB-GTPase activities > G-class RAB GTPase (1); Vesicle trafficking > post-Golgi trafficking > vesicle tethering > RAB-GTPase activities > H-class RAB GTPase (2)
